One subsystem of AGORA2 Clostridium citroniae WAL 17108, a genome-scale metabolic model of Clostridium citroniae WAL 17108, version 2.01: 54 reactions and 32 genes.

1. R07384
   CMP + 2 H+ + Plasmenylethanolamine ⇌ 1-Alkenyl-2-acylglycerol + CDP-ethanolamine(1-)  (cytosol)
   Genes: g.27477.CDS.3492

2. CDP-glycerol polyglycerophosphate glycerophosphotransferase
   N-Acetyl-beta-D-mannosaminyl-1,4-N-acetyl-D- glucosaminyldiphosphoundecaprenol + 45 CDPglycerol ⇌ 45 CMP + 45 H+ + Prenol-45n teichoic acid  (cytosol)

3. D-alanine-polyphosphoribitol ligase
   45 D-alanine + 45 ATP + Prenol-45n teichoic acid → 45 AMP + 45 H2O + 45 Diphosphate + Prenol-45n teichoic acid-alanine substituted  (cytosol)

4. Teichoic acid D-alanine substituted export
   Peptidoglycan polymer (n-1 subunits) + Prenol-45n teichoic acid-alanine substituted ⇌ glycerol teichoic acid (n=45), linked, D-ala substituted + Undecaprenyl phosphate  (cytosol)
   Genes: g.27477.CDS.4242 and (g.27477.CDS.5317 or g.27477.CDS.4860)

5. UDP-N-acetylglucosamine:undecaprenylphosphate N-acetylglucosamine -1-phosphate transferase, EC 2.7.8.33
   UDP-N-acetyl-alpha-D-glucosamine(2-) + Undecaprenyl phosphate → UMP + Undecaprenyl diphospho N-acetyl-glucosamine  (cytosol)

6. Minor teichoic acid synthesis (n=30)
   H2O + 30 UDP-N-acetyl-D-galactosamine(2-) + 30 UDPglucose ⇌ minor teichoic acid (acetylgalactosamine glucose phosphate, n=30) + 30 UDP + 30 UMP  (cytosol)

7. phospho-N-acetylmuramoyl-pentapeptide-transferase (gamma-glutamate), EC 2.7.8.13
   UDP-N-acetylmuramoyl-L-alanyl-gamma-D-glutamyl-L-lysyl-D-alanyl-D-alanine + Undecaprenyl phosphate → Undecaprenyl-diphospho-N-acetylmuramoyl-L-alanyl-gamma-D-glutamyl-L-lysyl-D-alanyl-D-alanine + UMP  (cytosol)
   Genes: g.27477.CDS.3492

8. UDP-N-acetylglucosamine-N-acetylmuramyl-(pentapeptide)pyrophosphoryl-undecaprenol N-acetylglucosamine transferase, EC 2.4.1.227
   Undecaprenyl-diphospho-N-acetylmuramoyl-L-alanyl-gamma-D-glutamyl-L-lysyl-D-alanyl-D-alanine + UDP-N-acetyl-alpha-D-glucosamine(2-) → H+ + Undecaprenyl-diphospho-N-acetylmuramoyl-(N-acetylglucosamine)-L-alanyl-gamma-D-glutamyl-L-lysyl-D-alanyl-D-alanine + UDP  (cytosol)
   Genes: g.27477.CDS.6029

9. glutamine synthetase (uaaGgla), EC 6.3.1.2
   ATP + Ammonium + Undecaprenyl-diphospho-N-acetylmuramoyl-(N-acetylglucosamine)-L-alanyl-gamma-D-glutamyl-L-lysyl-D-alanyl-D-alanine → ADP + H+ + phosphate + Undecaprenyl-diphospho-N-acetylmuramoyl-(N-acetylglucosamine)-L-alanyl-D-isoglutaminyl-L-lysyl-D-alanyl-D-alanine  (cytosol)
   Genes: g.27477.CDS.3447 or g.27477.CDS.4522

10. phospho-N-acetylmuramoyl-pentapeptide-transferase (meso-2,6-diaminopimelate), EC 2.7.8.13
   Undecaprenyl phosphate + UDP-N-acetylmuramoyl-L-alanyl-D-glutamyl-meso-2,6-diaminopimeloyl-D-alanyl-D-alanine → Undecaprenyl-diphospho-N-acetylmuramoyl-L-alanyl-D-glutamyl-meso-2,6-diaminopimeloyl-D-alanyl-D-alanine + UMP  (cytosol)
   Genes: g.27477.CDS.3492

11. UDP-N-acetylglucosamine-N-acetylmuramyl-(pentapeptide)pyrophosphoryl-undecaprenol N-acetylglucosamine transferase, EC 2.4.1.227
   UDP-N-acetyl-alpha-D-glucosamine(2-) + Undecaprenyl-diphospho-N-acetylmuramoyl-L-alanyl-D-glutamyl-meso-2,6-diaminopimeloyl-D-alanyl-D-alanine → H+ + Undecaprenyl-diphospho-N-acetylmuramoyl-(N-acetylglucosamine)-L-ala-D-glu-meso-2,6-diaminopimeloyl-D-ala-D-ala + UDP  (cytosol)
   Genes: g.27477.CDS.6029

12. glutamine synthetase (uaagmda), EC 6.3.1.2
   ATP + Ammonium + Undecaprenyl-diphospho-N-acetylmuramoyl-(N-acetylglucosamine)-L-ala-D-glu-meso-2,6-diaminopimeloyl-D-ala-D-ala → ADP + H+ + phosphate + Undecaprenyl-diphospho-N-acetylmuramoyl-(N-acetylglucosamine)-L-alanyl-D-glutaminyl-meso-2,6-diaminopimeloyl-D-alanyl-D-alanine  (cytosol)
   Genes: g.27477.CDS.4522 or g.27477.CDS.3447

13. Peptidoglycan subunit synthesis
   Peptidoglycan polymer (n-1 subunits) + H+ + Undecaprenyl-diphospho-N-acetylmuramoyl-(N-acetylglucosamine)-L-ala-D-glu-meso-2,6-diaminopimeloyl-D-ala-D-ala → Peptidoglycan polymer (n subunits) + CO2 + Undecaprenyl diphosphate  (cytosol)
   Genes: g.27477.CDS.4654 or g.27477.CDS.3219 or g.27477.CDS.3305

14. undecaprenyl-diphosphatase, EC 3.6.1.27
   H2O + Undecaprenyl diphosphate → H+ + phosphate + Undecaprenyl phosphate  (cytosol)
   Genes: g.27477.CDS.1489

15. Teichoic acid glucose substituted export
   Peptidoglycan polymer (n-1 subunits) + Prenol-45n teichoic acid-glucose substituted ⇌ glycerol teichoic acid (n=45), linked, glucose substituted + Undecaprenyl phosphate  (cytosol)
   Genes: (g.27477.CDS.5317 or g.27477.CDS.4860) and g.27477.CDS.4242

16. Teichoic acid unsubstituted export
   Peptidoglycan polymer (n-1 subunits) + Prenol-45n teichoic acid ⇌ glycerol teichoic acid (n=45), linked, unsubstituted + Undecaprenyl phosphate  (cytosol)
   Genes: (g.27477.CDS.5317 or g.27477.CDS.4860) and g.27477.CDS.4242

17. Polyglycerol-phosphate alpha-glucosyltransferase
   Prenol-45n teichoic acid + 45 UDPglucose ⇌ 45 H+ + Prenol-45n teichoic acid-glucose substituted + 45 UDP  (cytosol)
   Genes: g.27477.CDS.3178

18. Ethanolamine ammonia-lyase, EC 4.3.1.7
   Ethanolamine → Acetaldehyde + Ammonium  (cytosol)
   Genes: g.27477.CDS.3726

19. Ethanolamine phosphorylase, EC 4.99.1.-
   Ethanolamine + phosphate → (2-Aminoethyl)phosphonate + Hydrogen peroxide  (cytosol)
   Genes: g.27477.CDS.3259

20. glucosamine-1-phosphate N-acetyltransferase, EC 2.3.1.157
   Acetyl-CoA + D-Glucosamine 1-phosphate → N-Acetyl-D-glucosamine 1-phosphate + CoA + H+  (cytosol)
   Genes: 742733.3.43_4_5.peg

21. glutamine synthetase (uaaAgld), EC 6.3.1.2
   ATP + Ammonium + Undecaprenyl-diphospho-N-acetylmuramoyl-(N-acetylglucosamine)-L-alanyl-D-glutamyl-L-lysyl-D-alanyl-D-alanine → ADP + H+ + phosphate + Undecaprenyl-diphospho-N-acetylmuramoyl-(N-acetylglucosamine)-L-alanyl-D-glutaminyl-L-lysyl-D-alanyl-D-alanine  (cytosol)
   Genes: g.27477.CDS.3447 or g.27477.CDS.4522

22. Hexadecanoyl(palmitoyl)-glycerol-3-phosphate O-acyltransferase
   Glycerol 3-phosphate + fa6coa,Iso-C16:0 CoA Isohexadecanoyl-CoA ⇌ 1-hexadecanoyl-sn-glycerol 3-phosphate + CoA  (cytosol)
   Genes: g.27477.CDS.3654 and g.27477.CDS.3255

23. isoheptadecanoyl-UDP-glucosyltransferase (monoglucosyl)
   1,2-Diisoheptadecanoyl-sn-glycerol + UDPglucose ⇌ H+ + Monoglucosyl-1,2 diisoheptadecanoylglycerol + UDP  (cytosol)

24. isoheptadecanoyl-UDP-glucosyltransferase (diglucosyl)
   Monoglucosyl-1,2 diisoheptadecanoylglycerol + UDPglucose ⇌ Diglucosyl-1,2 diisoheptadecanoylglycerol + H+ + UDP  (cytosol)

25. isoheptadecanoyl-lipoteichoic acid synthesis (n=24), linked, unsubstituted, EC 2.7.8.12
   24 CDPglycerol + Diglucosyl-1,2 diisoheptadecanoylglycerol ⇌ 24 CMP + 24 H+ + Isoheptadecanoyllipoteichoic acid (n=24), linked, unsubstituted  (cytosol)

26. Isoheptadecanoyl-lipoteichoic acid synthesis n=24 linked glucose substituted
   Isoheptadecanoyllipoteichoic acid (n=24), linked, unsubstituted + 24 UDPglucose ⇌ 24 H+ + Isoheptadecanoyllipoteichoic acid (n=24), linked, glucose substituted + 24 UDP  (cytosol)
   Genes: g.27477.CDS.3178

27. Isoheptadecanoyl-lipoteichoic acid synthesis n=24 unlinked D-alanine substituted
   24 D-alanine + 24 ATP + Isoheptadecanoyllipoteichoic acid (n=24), linked, unsubstituted → 24 AMP + 24 H2O + Isoheptadecanoyllipoteichoic acid (n=24), linked, D-alanine substituted + 24 Diphosphate  (cytosol)

28. isoheptadecanoyl-lipoteichoic acid synthesis (n=24), linked, N-acetylglucosamine substituted, EC 2.7.8.-
   Isoheptadecanoyllipoteichoic acid (n=24), linked, unsubstituted + 24 UDP-N-acetyl-alpha-D-glucosamine(2-) ⇌ 24 H+ + Isoheptadecanoyllipoteichoic acid (n=24), linked, N-acetyl-D-glucosamine + 24 UDP  (cytosol)

29. phosphoglucosamine mutase, EC 5.4.2.10
   D-Glucosamine 1-phosphate ⇌ D-Glucosamine 6-phosphate  (cytosol)
   Genes: 742733.3.2061_3.peg or 742733.3.3897_3.peg or 742733.3.3898_3.peg or 742733.3.3899_3.peg or 742733.3.4518_3.peg or 742733.3.5478_3.peg

30. Stearoyl-glycerol-3-phosphate O-acyltransferase
   Glycerol 3-phosphate + Stearoyl-CoA (n-C18:0CoA) → 1-octadecanoyl-sn-glycerol 3-phosphate + CoA  (cytosol)
   Genes: g.27477.CDS.3654 and g.27477.CDS.3255

31. Stearoyl-UDP-glucosyltransferase monoglucosyl
   1,2-Diacyl-sn-glycerol (dioctadecanoyl, n-C18:0) + UDPglucose → H+ + Monoglucosyl-1,2 distearoylglycerol + UDP  (cytosol)

32. Stearoyl-UDP-glucosyltransferase diglucosyl
   Monoglucosyl-1,2 distearoylglycerol + UDPglucose → Diglucosyl-1,2 distearoylglycerol + H+ + UDP  (cytosol)

33. stearoyl-lipoteichoic acid synthesis (n=24), linked, unsubstituted, EC 2.7.8.12
   24 CDPglycerol + Diglucosyl-1,2 distearoylglycerol ⇌ 24 CMP + 24 H+ + Stearoyllipoteichoic acid (n=24), linked, unsubstituted  (cytosol)

34. Stearoyl-lipoteichoic acsd synthesis n=24 linked glucose substituted
   Stearoyllipoteichoic acid (n=24), linked, unsubstituted + 24 UDPglucose ⇌ 24 H+ + Stearoyllipoteichoic acid (n=24), linked, glucose substituted + 24 UDP  (cytosol)
   Genes: g.27477.CDS.3178

35. Stearoyl-lipoteichoic acid synthesis n=24 unlinked D-alanine substituted
   24 D-alanine + 24 ATP + Stearoyllipoteichoic acid (n=24), linked, unsubstituted → 24 AMP + 24 H2O + 24 Diphosphate + Stearoyllipoteichoic acid (n=24), linked, D-alanine substituted  (cytosol)

36. stearoyl-lipoteichoic acid synthesis (n=24), linked, N-acetylglucosamine substituted, EC 2.7.8.-
   Stearoyllipoteichoic acid (n=24), linked, unsubstituted + 24 UDP-N-acetyl-alpha-D-glucosamine(2-) ⇌ 24 H+ + Stearoyllipoteichoic acid (n=24), linked, N-acetyl-D-glucosamine + 24 UDP  (cytosol)

37. Tetradecanoyl-CoA(myristoyl)-glycerol-3-phosphate O-acyltransferase
   Glycerol 3-phosphate + Tetradecanoyl-CoA (n-C14:0CoA) ⇌ 1-tetradecanoyl-sn-glycerol 3-phosphate + CoA  (cytosol)
   Genes: g.27477.CDS.3654 and g.27477.CDS.3255

38. DTDP-4-Dehydrorhamnose 3, 5-Epimerase, EC 5.1.3.13
   dTDP-4-dehydro-6-deoxy-alpha-D-glucose(2-) → dTDP-4-dehydro-6-deoxy-L-mannose(2-)  (cytosol)
   Genes: g.27477.CDS.4328

39. anteisoheptadecanoyl-lipoteichoic acid synthesis (n=24), linked, unsubstituted, EC 2.7.8.12
   24 CDPglycerol + Diglucosyl-1,2 dianteisoheptadecanoylglycerol ⇌ Anteisoheptadecanoyllipoteichoic acid (n=24), linked, unsubstituted + 24 CMP + 24 H+  (cytosol)

40. Anteisoheptadecanoyl-lipoteichoic acid synthesis n=24 linked glucose substituted
   Anteisoheptadecanoyllipoteichoic acid (n=24), linked, unsubstituted + 24 UDPglucose ⇌ Anteisoheptadecanoyllipoteichoic acid (n=24), linked, glucose substituted + 24 H+ + 24 UDP  (cytosol)
   Genes: g.27477.CDS.3178

41. Anteisoheptadecanoyl-lipoteichoic acid synthesis n=24 unlinked D-alanine substituted
   Anteisoheptadecanoyllipoteichoic acid (n=24), linked, unsubstituted + 24 D-alanine + 24 ATP → Anteisoheptadecanoyllipoteichoic acid (n=24), linked, D-alanine substituted + 24 AMP + 24 H2O + 24 Diphosphate  (cytosol)

42. anteisoheptadecanoyl-lipoteichoic acid synthesis (n=24), linked, N-acetylglucosamine substituted, EC 2.7.8.-
   Anteisoheptadecanoyllipoteichoic acid (n=24), linked, unsubstituted + 24 UDP-N-acetyl-alpha-D-glucosamine(2-) ⇌ Anteisoheptadecanoyllipoteichoic acid (n=24), linked, N-acetyl-D-glucosamine + 24 H+ + 24 UDP  (cytosol)

43. Myristoyl-lipoteichoic acid synthesis n=24 linked glucose substituted
   Myristoyllipoteichoic acid (n=24), linked, unsubstituted + 24 UDPglucose ⇌ 24 H+ + Myristoyllipoteichoic acid (n=24), linked, glucose substituted + 24 UDP  (cytosol)
   Genes: g.27477.CDS.3178

44. Palmitoyl-lipoteichoic acid synthesis n=24 linked glucose substituted
   Palmitoyllipoteichoic acid (n=24), linked, unsubstituted + 24 UDPglucose ⇌ 24 H+ + Palmitoyllipoteichoic acid (n=24), linked, glucose substituted + 24 UDP  (cytosol)
   Genes: g.27477.CDS.3178

45. Anteisopentadecanoyl-lipoteichoic acid synthesis n=24 linked glucose substituted
   Anteisopentadecanoyllipoteichoic acid (n=24), linked, unsubstituted + 24 UDPglucose ⇌ Anteisopentadecanoyllipoteichoic acid (n=24), linked, glucose substituted + 24 H+ + 24 UDP  (cytosol)
   Genes: g.27477.CDS.3178

46. Isotetradecanoyl-lipoteichoic acid synthesis n=24 linked glucose substituted
   Isotetradecanoyllipoteichoic acid (n=24), linked, unsubstituted + 24 UDPglucose ⇌ 24 H+ + Isotetradecanoyllipoteichoic acid (n=24), linked, glucose substituted + 24 UDP  (cytosol)
   Genes: g.27477.CDS.3178

47. Isopentadecanoyl-lipoteichoic acid synthesis n=24 linked glucose substituted
   Isopentadecanoyllipoteichoic acid (n=24), linked, unsubstituted + 24 UDPglucose ⇌ 24 H+ + Isopentadecanoyllipoteichoic acid (n=24), linked, glucose substituted + 24 UDP  (cytosol)
   Genes: g.27477.CDS.3178

48. Isohexadecanoyl-lipoteichoic acid synthesis n=24 linked glucose substituted
   Isohexadecanoyllipoteichoic acid (n=24), linked, unsubstituted + 24 UDPglucose ⇌ 24 H+ + Isohexadecanoyllipoteichoic acid (n=24), linked, glucose substituted + 24 UDP  (cytosol)
   Genes: g.27477.CDS.3178

49. UDP-N-acetylenolpyruvoylglucosamine reductase, EC 1.1.1.158
   H+ + NADPH + UDP-N-acetyl-3-O-(1-carboxyvinyl)-D-glucosamine → NADP+ + UDP-N-acetylmuramate  (cytosol)
   Genes: g.27477.CDS.283

50. UDP-N-acetylmuramoyl-L-alanine synthetase, EC 6.3.2.8
   L-alanine + ATP + UDP-N-acetylmuramate → ADP + H+ + phosphate + UDP-N-acetylmuramoyl-L-alanine  (cytosol)
   Genes: g.27477.CDS.2951

51. UDP-N-acetylmuramoyl-L-alanyl-D-glutamate synthetase, EC 6.3.2.9
   ATP + D-Glutamate + UDP-N-acetylmuramoyl-L-alanine → ADP + H+ + phosphate + UDP-N-acetylmuramoyl-L-alanyl-D-glutamate  (cytosol)
   Genes: g.27477.CDS.3602 or g.27477.CDS.5037

52. UDP-N-acetylmuramoyl-L-alanyl-D-glutamyl-meso-2,6-diaminopimelate synthetase, EC 6.3.2.13
   meso-2,6-Diaminoheptanedioate + ATP + UDP-N-acetylmuramoyl-L-alanyl-D-glutamate → ADP + H+ + phosphate + UDP-N-acetylmuramoyl-L-alanyl-D-gamma-glutamyl-meso-2,6-diaminopimelate  (cytosol)
   Genes: g.27477.CDS.969

53. UDP-N-acetylmuramoyl-L-alanyl-D-glutamyl-meso-2,6-diaminopimeloyl-D-alanyl-D-alanine synthetase, EC 6.3.2.15
   D-Alanyl-D-alanine + ATP + UDP-N-acetylmuramoyl-L-alanyl-D-gamma-glutamyl-meso-2,6-diaminopimelate → ADP + H+ + phosphate + UDP-N-acetylmuramoyl-L-alanyl-D-glutamyl-meso-2,6-diaminopimeloyl-D-alanyl-D-alanine  (cytosol)
   Genes: g.27477.CDS.542

54. Undecaprenyl diphosphate synthase, EC 2.5.1.31
   Farnesyl diphosphate + 8 Isopentenyl diphosphate → 8 Diphosphate + Undecaprenyl diphosphate  (cytosol)
   Genes: g.27477.CDS.245 or g.27477.CDS.5751

Genes: g.27477.CDS.3492, g.27477.CDS.3726, g.27477.CDS.3259, 742733.3.43_4_5.peg, g.27477.CDS.3447, g.27477.CDS.4522, g.27477.CDS.3654, g.27477.CDS.3255, g.27477.CDS.4654, g.27477.CDS.3219, g.27477.CDS.3305, 742733.3.2061_3.peg, 742733.3.3897_3.peg, 742733.3.3898_3.peg, 742733.3.3899_3.peg, 742733.3.4518_3.peg, 742733.3.5478_3.peg, g.27477.CDS.3178, g.27477.CDS.4328, g.27477.CDS.4242, g.27477.CDS.5317, g.27477.CDS.4860, g.27477.CDS.969, g.27477.CDS.6029, g.27477.CDS.3602, g.27477.CDS.5037, g.27477.CDS.2951, g.27477.CDS.283, g.27477.CDS.1489, g.27477.CDS.245, g.27477.CDS.5751, g.27477.CDS.542

Subsystem: Cell wall biosynthesis